Glyoxylate and dicarboxylate metabolism - Limihaloglobus sulfuriphilus
KEGG pathway pbas00630
Organism: Limihaloglobus sulfuriphilus (Prokaryotes > Bacteria > Planctomycetota > Limihaloglobus)
Derived from the reference map by orthology, which does not show that the pathway is active here.
Only part of this genome's gene assignments is listed here.
Class: Metabolism > Carbohydrate metabolism

Reactions:
  2-Phosphoglycolate => Glycolate. 2-Phosphoglycolate + H2O <=> Glycolate + Orthophosphate (R01334, EC 3.1.3.18). Catalysed by phosphoglycolate phosphatase: gph (SMSP2_01042).
  Hydrogen peroxide => Oxygen. 2 Hydrogen peroxide <=> Oxygen + 2 H2O (R00009, EC 1.11.1.6). Catalysed by catalase: katA (SMSP2_02543).
  Glycine => L-Serine. 5,10-Methylenetetrahydrofolate + Glycine + H2O <=> Tetrahydrofolate + L-Serine (R00945, EC 2.1.2.1). Catalysed by glycine hydroxymethyltransferase: glyA (SMSP2_00942).
  Glycine => Ammonia. Glycine + Tetrahydrofolate + NAD+ <=> 5,10-Methylenetetrahydrofolate + Ammonia + CO2 + NADH + H+ (R01221, EC 1.4.1.27). Catalysed by dihydrolipoyl dehydrogenase: lpd (SMSP2_01524), SMSP2_02974; glycine cleavage system T protein (aminomethyltransferase): gcvT (SMSP2_02030).
  Acetyl-CoA + Oxaloacetate <=> Citrate. Citrate + CoA <=> Acetyl-CoA + H2O + Oxaloacetate (R00351, EC 2.3.3.1, 2.3.3.5). Catalysed by citrate synthase: gltA (SMSP2_02113).
  Citrate <=> cis-Aconitate. Citrate <=> cis-Aconitate + H2O (R01325, EC 4.2.1.3). Catalysed by aconitate hydratase: dmdA_1 (SMSP2_00062).
  cis-Aconitate <=> Isocitrate. Isocitrate <=> cis-Aconitate + H2O (R01900, EC 4.2.1.3). Catalysed by aconitate hydratase: dmdA_1.
  L-Glutamate => L-Glutamine. ATP + L-Glutamate + Ammonia <=> ADP + Orthophosphate + L-Glutamine (R00253, EC 6.3.1.2). Catalysed by glutamine synthetase: glnA (SMSP2_02747).
  Hydroxypyruvate <=> 2-Hydroxy-3-oxopropanoate (R01394, EC 5.3.1.22). Catalysed by hydroxypyruvate isomerase: hyi (SMSP2_02214).
  4-Hydroxy-2-oxoglutarate <=> Pyruvate + Glyoxylate (R00470, EC 4.1.3.42). Catalysed by 2-dehydro-3-deoxyphosphogluconate aldolase / (4S)-4-hydroxy-2-oxoglutarate aldolase: eda_1 (SMSP2_00120), eda_2 (SMSP2_01323).
